Coenzyme F0 biosynthesis in Mycobacteroides abscessus ATCC 19977

Class: Cofactor biosynthesis. Proteins placed by automatic annotation (unreviewed entries).

Member: 5-amino-6-(D-ribitylamino)uracil--L-tyrosine 4-hydroxyphenyl transferase (EC 2.5.1.147); 7,8-didemethyl-8-hydroxy-5-deazariboflavin synthase (EC 4.3.1.32). Genes: MAB_1319 (B1MLI0)
  5-amino-6-(D-ribitylamino)uracil + L-tyrosine + S-adenosyl-L-methionine = 5-amino-5-(4-hydroxybenzyl)-6-(D-ribitylimino)-5,6-dihydrouracil + 2-iminoacetate + 5'-deoxyadenosine + L-methionine + H(+) [RHEA:55200]
  5-amino-5-(4-hydroxybenzyl)-6-(D-ribitylimino)-5,6-dihydrouracil + S-adenosyl-L-methionine = 7,8-didemethyl-8-hydroxy-5-deazariboflavin + 5'-deoxyadenosine + L-methionine + NH4(+) + H(+) [RHEA:55204]
